Selenocysteinyl-tRNA(Sec) biosynthesis in Xenorhabdus eapokensis

Class: Aminoacyl-tRNA biosynthesis. Proteins placed by automatic annotation (unreviewed entries).

Sub-pathway: L-seryl-tRNA(Sec) from L-serine and tRNA(Sec)
Step 1 of 1: serine--tRNA ligase (EC 6.1.1.11). Genes: serS (Xedl_00544, A0A1Q5TYL4)
  tRNA(Sec) + L-serine + ATP = L-seryl-tRNA(Sec) + AMP + diphosphate + H(+) [RHEA:42580]
  tRNA(Ser) + L-serine + ATP = L-seryl-tRNA(Ser) + AMP + diphosphate + H(+) [RHEA:12292]
